MapMan bin: Nucleotide metabolism > pyrimidines > catabolism > dihydopyrimidine aminohydrolase (PYD2)
Species: Marchantia polymorpha
Database: MapMan bin assignment (PLAZA 5.0)
Identifier: 6.2.4.4
Parent bin: Nucleotide metabolism > pyrimidines > catabolism

Genes assigned to this bin (1):
- Mapoly0086s0068
